Organism: Janthinobacterium agaricidamnosum. Proteins placed by automatic annotation (unreviewed entries).

Sub-pathway: glycolate from 2-phosphoglycolate
Step 1 of 1: phosphoglycolate phosphatase (EC 3.1.3.18). Genes: D9M09_01350 (A0A3G2E3B5)
  2-phosphoglycolate + H2O = glycolate + phosphate [RHEA:14369]

Pathway: glycolate biosynthesis (organic acid metabolism) in Janthinobacterium agaricidamnosum.
